A KEGG organism pathway
Organism: Corynebacterium auris (Prokaryotes > Bacteria > Actinomycetota > Corynebacterium)
Derived from the reference map by orthology, which does not show that the pathway is active here.
Only part of this genome's gene assignments is listed here.

Reaction sequence 1 (genes listed for only part of it)
(1) L-Glutamate => L-Glutamyl-tRNA(Glu). tRNA(Glu) + L-Glutamate + ATP <=> L-Glutamyl-tRNA(Glu) + Diphosphate + AMP (R05578, EC 6.1.1.17). Catalysed by glutamyl-tRNA synthetase: gltX1 (CAURIS_00740), gltX2 (CAURIS_04925).
(2) L-Glutamyl-tRNA(Glu) => (S)-4-Amino-5-oxopentanoate. L-Glutamyl-tRNA(Glu) + NADPH + H+ <=> (S)-4-Amino-5-oxopentanoate + tRNA(Glu) + NADP+ (R04109, EC 1.2.1.70). Catalysed by glutamyl-tRNA reductase: hemA (CAURIS_01470).
(3) (S)-4-Amino-5-oxopentanoate => 5-Aminolevulinate. 5-Aminolevulinate <=> (S)-4-Amino-5-oxopentanoate (R02272, EC 5.4.3.8). Catalysed by glutamate-1-semialdehyde 2,1-aminomutase: hemL2 (CAURIS_01535).
(4) 5-Aminolevulinate => Porphobilinogen. 2 5-Aminolevulinate <=> Porphobilinogen + 2 H2O (R00036, EC 4.2.1.24). Catalysed by porphobilinogen synthase: hemB (CAURIS_01485).
(5) Porphobilinogen => Hydroxymethylbilane. 4 Porphobilinogen + H2O <=> Hydroxymethylbilane + 4 Ammonia (R00084, EC 2.5.1.61). Catalysed by hydroxymethylbilane synthase: hemC (CAURIS_01475).
(6) Hydroxymethylbilane => Uroporphyrinogen III. Hydroxymethylbilane <=> Uroporphyrinogen III + H2O (R03165, EC 4.2.1.75). Catalysed by uroporphyrinogen III methyltransferase / synthase: nasF (CAURIS_01480).
(7) Uroporphyrinogen III => Coproporphyrinogen III. Uroporphyrinogen III <=> Coproporphyrinogen III + 4 CO2 (R03197, EC 4.1.1.37). Catalysed by uroporphyrinogen decarboxylase: hemE (CAURIS_01505).
(8) Coproporphyrinogen III => Protoporphyrinogen IX. Reaction R03220 or R06895.
(9) Protoporphyrinogen IX => Protoporphyrin. Protoporphyrinogen IX + 3 Oxygen <=> Protoporphyrin + 3 Hydrogen peroxide (R03222, EC 1.3.3.4). Catalysed by protoporphyrinogen/coproporphyrinogen III oxidase: hemY (CAURIS_01510).
(10) Protoporphyrin => Heme. Protoporphyrin + Fe2+ <=> Heme + 2 H+ (R00310, EC 4.98.1.1). Catalysed by protoporphyrin/coproporphyrin ferrochelatase: hemH (CAURIS_05845).

Reaction sequence 2 (genes listed for only part of it)
(1) L-Glutamyl-tRNA(Glu) => (S)-4-Amino-5-oxopentanoate. Reaction R04109 (hemA), as in step 2 of reaction sequence 1.
(2) (S)-4-Amino-5-oxopentanoate => 5-Aminolevulinate. Reaction R02272 (hemL2), as in step 3 of reaction sequence 1.
(3) 5-Aminolevulinate => Porphobilinogen. Reaction R00036 (hemB), as in step 4 of reaction sequence 1.
(4) Porphobilinogen => Hydroxymethylbilane. Reaction R00084 (hemC), as in step 5 of reaction sequence 1.
(5) Hydroxymethylbilane => Uroporphyrinogen III. Reaction R03165 (nasF), as in step 6 of reaction sequence 1.
(6) Uroporphyrinogen III => Coproporphyrinogen III. Reaction R03197 (hemE), as in step 7 of reaction sequence 1.
(7) Coproporphyrinogen III => Coproporphyrin III. Coproporphyrinogen III + 3 Oxygen <=> Coproporphyrin III + 3 Hydrogen peroxide (R04178, EC 1.3.3.15). Catalysed by protoporphyrinogen/coproporphyrinogen III oxidase: hemY.
(8) Coproporphyrin III => Fe-coproporphyrin III. Fe-coproporphyrin III + 2 H+ <=> Coproporphyrin III + Fe2+ (R11329, EC 4.99.1.9). Catalysed by protoporphyrin/coproporphyrin ferrochelatase: hemH.
(9) Fe-coproporphyrin III => Heme. Reaction R11522.

Further reactions
  Uroporphyrinogen III => Precorrin 2. 2 S-Adenosyl-L-methionine + Uroporphyrinogen III <=> 2 S-Adenosyl-L-homocysteine + Precorrin 2 (R03194, EC 2.1.1.107). Catalysed by uroporphyrin-III C-methyltransferase: sumT (CAURIS_06995); uroporphyrinogen III methyltransferase / synthase: nasF.
  Sirohydrochlorin => Cobalt-sirohydrochlorin. Sirohydrochlorin + Cobalt ion <=> Cobalt-sirohydrochlorin + 2 H+ (R05807, EC 4.99.1.3). Catalysed by sirohydrochlorin cobaltochelatase: cbiX (CAURIS_10130).
  Dimethylbenzimidazole => N1-(5-Phospho-alpha-D-ribosyl)-5,6-dimethylbenzimidazole. Nicotinate D-ribonucleotide + Dimethylbenzimidazole <=> Nicotinate + N1-(5-Phospho-alpha-D-ribosyl)-5,6-dimethylbenzimidazole + H+ (R04148, EC 2.4.2.21). Catalysed by nicotinate-nucleotide--dimethylbenzimidazole phosphoribosyltransferase: cobT (CAURIS_07690).
  N1-(5-Phospho-alpha-D-ribosyl)-5,6-dimethylbenzimidazole => alpha-Ribazole. N1-(5-Phospho-alpha-D-ribosyl)-5,6-dimethylbenzimidazole + H2O <=> alpha-Ribazole + Orthophosphate (R04594, EC 3.1.3.73). Catalysed by ribonuclease H / adenosylcobalamin/alpha-ribazole phosphatase: pspB (CAURIS_07930).
  Uroporphyrinogen I => Coproporphyrinogen I. Uroporphyrinogen I <=> Coproporphyrinogen I + 4 CO2 (R04972, EC 4.1.1.37). Catalysed by uroporphyrinogen decarboxylase: hemE.
  Heme => Heme O. Heme + H2O + trans,trans-Farnesyl diphosphate <=> Heme O + Diphosphate (R07411, EC 2.5.1.141). Catalysed by heme o synthase: ctaB (CAURIS_05960).
  Heme O => Heme A. Heme O + H2O + 2 Acceptor <=> Heme A + 2 Reduced acceptor (R07412, EC 1.17.99.9). Catalysed by heme a synthase: ctaA (CAURIS_05955).

This pathway is Porphyrin metabolism - Corynebacterium auris.
KEGG pathway caui00860
Class: Metabolism > Metabolism of cofactors and vitamins
